Organism: Lentibacillus amyloliquefaciens. Proteins placed by automatic annotation (unreviewed entries).

Member: ribonucleoside-diphosphate reductase (EC 1.17.4.1). Genes: AOX59_14580 (A0A0U4F2G4), AOX59_14570 (A0A0U4FV74)
  a 2'-deoxyribonucleoside 5'-diphosphate + [thioredoxin]-disulfide + H2O = a ribonucleoside 5'-diphosphate + [thioredoxin]-dithiol [RHEA:23252]

Pathway: DNA replication (genetic information processing) in Lentibacillus amyloliquefaciens.
